Organism: Eutrema salsugineum
Source: EsalsugineumCyc enzyme list, placed on PMN pathways by enzyme name (computationally predicted pathway/genome database)

Reaction steps:
1. D-ribose 5-phosphate + ATP => H+ + 5-phospho-α-D-ribose 1-diphosphate + AMP (EC 2.7.6.1)
   enzyme: ribose-phosphate diphosphokinase, encoded by THHALV10001479M.G, THHALV10016898M.G, THHALV10007797M.G, THHALV10016745M.G, THHALV10007773M.G

Genes (5): THHALV10001479M.G, THHALV10016898M.G, THHALV10007797M.G, THHALV10016745M.G, THHALV10007773M.G

Pathway name: PRPP biosynthesis

Identifier: PWY0-662
Synonyms: 5-phosphoribosyl 1-pyrophosphate biosynthesis
Pathway class: Sugar Phosphate Biosynthesis
Linked pathways: D-ribose 5-phosphate -> pentose phosphate pathway (non-oxidative branch) -> ribose phosphorylation
Evidence in the reference record: experimental

Summary (from the reference record of this pathway):
General background: Phosphoribosyl-α-1-diphosphate (PRPP) is the starting point for the de novo biosynthesis of purines (see DENOVOPURINE3-PWY, superpathway of purine nucleotides de novo biosynthesis I) and histidine biosynthesis and is the phosphoribosyl donor involved in the biosynthesis and salvage of pyrimidines (see UMP biosynthesis, pyrimidine salvage pathway) and tryptophan biosynthesis. Therefore PRPP synthases catalyzing PRPP are believed to be essential for all free living organisms [PMID 15820655]. PRPP may be synthesized from ribose 5-phosphate by PRPP synthase or, alternately, by the enzymes phosphopentomutase, ribose 1-phosphokinase (putative), and ribose 1,5-bisphosphokinase as shown in E. coli [PMID 12700258]. About the pathway: The PRPP synthases catalyzing the formation of PRPP from ribose 5-phosphate (RPP) can be divided into two classes. Class 1 comprises the 'classical' PRPP synthases requiring inorganic phosphate (Pi) for maximal activity. Class 2 is a recently discovered novel group of PRPP synthases which do not need Pi for activity, exhibit a low specificity for diphosphoryl donors and lack allosteric regulation [PMID 11278632] [PMID 11604537]. The genes encoding four isoforms of 5-phospho-D-ribosyl alpha-1-diphosphate synthase, i.e. PRPP synthases 1 to 4 have been identified in Arabidopsis thaliana and partially characterized. PRPP synthases 1 and 2 belong to the classic class I and reach maximal activity only when provided with Pi whereas PRPP synthases 3 and 4 were independent of Pi for activity [PMID 10082968]. The occurrence of those two classes of PRPP synthases in plants has been discussed as a functional redundancy that may support the PRPP formation over a wide range and more independent of intracellular Pi concentrations.
